Methylamine degradation in Nonomuraea montanisoli

Class: One-carbon metabolism. Proteins placed by automatic annotation (unreviewed entries).

Other members. Genes: HTZ77_07580 (A0A7Y6I406), HTZ77_14760 (A0A7Y6I6N9), HTZ77_06945 (A0A7Y6M1L0)
